MapMan bin: Cell cycle organisation > mitosis and meiosis > meiotic recombination > meiotic crossover > RTR Holliday junction dissolution complex > non-catalytic component RMI1
Species: Aegilops tauschii
Database: MapMan bin assignment (PLAZA 5.0)
Identifier: 13.3.5.5.3.3
Parent bin: Cell cycle organisation > mitosis and meiosis > meiotic recombination > meiotic crossover > RTR Holliday junction dissolution complex

Genes assigned to this bin (1):
- AET2Gv20645500
